AGORA2 Bacteroides thetaiotaomicron ERR2221264: Glycolysis/gluconeogenesis
Organism: Bacteroides thetaiotaomicron ERR2221264
23 reactions and 30 genes.

- Acetate + ATP + CoA -> Acetyl-CoA + AMP + Diphosphate in the cytosol. Acetyl Coenzyme A Synthetase (EC 6.2.1.1), no gene assigned.
- S-Acetyldihydrolipoamide + CoA <-> Acetyl-CoA + dihydrolipoamide in the cytosol. pyruvate dehydrogenase (dihydrolipoamide) reversible (EC 2.3.1.12), encoded by ERR2221264.contigs.RAST.CDS.2941.
- dihydrolipoamide + NAD+ -> H+ + lipoamide + NADH in the cytosol. pyruvate dehydrogenase (dihydrolipoamide dehydrogenase) (EC 1.8.1.4), encoded by ERR2221264.contigs.RAST.CDS.4434 or ERR2221264.contigs.RAST.CDS.2943 or ERR2221264.contigs.RAST.CDS.4770.
- D-Glycerate 2-phosphate <-> H2O + Phosphoenolpyruvate in the cytosol. Enolase (EC 4.2.1.11), encoded by ERR2221264.contigs.RAST.CDS.3395.
- ADP + H+ + Phosphoenolpyruvate -> ATP + Pyruvate in the cytosol. Pyruvate Kinase (EC 2.7.1.40), encoded by ERR2221264.contigs.RAST.CDS.3790.
- ATP + phosphate + Pyruvate -> AMP + H+ + Phosphoenolpyruvate + Diphosphate in the cytosol. Pyruvate,phosphate dikinase. (EC 2.7.9.1), encoded by ERR2221264.contigs.RAST.CDS.2376.
- ATP + H2O + Pyruvate -> AMP + 2 H+ + Phosphoenolpyruvate + phosphate in the cytosol. phosphoenolpyruvate synthase (EC 2.7.9.2), encoded by ERR2221264.contigs.RAST.CDS.1693.
- beta D-glucose <-> D-glucose in the cytosol. aldose 1-epimerase (glucose), reversible (EC 5.1.3.3), encoded by ERR2221264.contigs.RAST.CDS.3782 or ERR2221264.contigs.RAST.CDS.2893 or ERR2221264.contigs.RAST.CDS.2880 or ERR2221264.contigs.RAST.CDS.1037 or ERR2221264.contigs.RAST.CDS.1040.
- ATP + D-glucose -> ADP + D-Glucose 6-phosphate + H+ in the cytosol. Hexokinase (D-Glucose:ATP) (EC 2.7.1.1, 2.7.1.2), encoded by (ERR2221264.contigs.RAST.CDS.3342 or ERR2221264.contigs.RAST.CDS.1221) or ERR2221264.contigs.RAST.CDS.1243.
- D-Glucose 6-phosphate <-> beta-D-glucose 6-phosphate in the cytosol. alpha-D-Glucose 6-phosphate ketol-isomerase (EC 5.3.1.9), encoded by ERR2221264.contigs.RAST.CDS.5027.
- beta-D-glucose 6-phosphate <-> D-Fructose 6-phosphate in the cytosol. beta-D-Glucose 6-phosphate ketol-isomerase (EC 5.3.1.9), encoded by ERR2221264.contigs.RAST.CDS.5027.
- ATP + D-Fructose 6-phosphate -> ADP + D-Fructose 1,6-bisphosphate + H+ in the cytosol. Phosphofructokinase (EC 2.7.1.11), encoded by ERR2221264.contigs.RAST.CDS.1596 or ERR2221264.contigs.RAST.CDS.2691.
- D-Fructose 1,6-bisphosphate <-> Dihydroxyacetone phosphate + Glyceraldehyde 3-phosphate in the cytosol. Fructose-Bisphosphate Aldolase (EC 4.1.2.13), encoded by ERR2221264.contigs.RAST.CDS.786 or ERR2221264.contigs.RAST.CDS.4456.
- Dihydroxyacetone phosphate <-> Glyceraldehyde 3-phosphate in the cytosol. Triose-Phosphate Isomerase (EC 5.3.1.1), encoded by ERR2221264.contigs.RAST.CDS.4073 or ERR2221264.contigs.RAST.CDS.4074.
- Glyceraldehyde 3-phosphate + NAD+ + phosphate <-> 3-Phospho-D-glyceroyl phosphate + H+ + NADH in the cytosol. Glyceraldehyde-3-Phosphate Dehydrogenase (EC 1.2.1.12, 1.2.1.59), encoded by ERR2221264.contigs.RAST.CDS.5203.
- 3-Phospho-D-glycerate + ATP <-> 3-Phospho-D-glyceroyl phosphate + ADP in the cytosol. Phosphoglycerate Kinase (EC 2.7.2.3), encoded by ERR2221264.contigs.RAST.CDS.765.
- D-Fructose 1,6-bisphosphate + H2O -> D-Fructose 6-phosphate + phosphate in the cytosol. Fructose-Bisphosphatase (EC 3.1.3.11), encoded by ERR2221264.contigs.RAST.CDS.2100.
- D-Glucose 6-phosphate <-> D-Fructose 6-phosphate in the cytosol. Glucose-6-Phosphate Isomerase (EC 5.3.1.9), encoded by ERR2221264.contigs.RAST.CDS.5027.
- beta D-Glucose 1-phosphate <-> beta-D-glucose 6-phosphate in the cytosol. phosphoglucomutase (EC 5.4.2.2), encoded by ERR2221264.contigs.RAST.CDS.5024.
- D-Glucose 1-phosphate <-> D-Glucose 6-phosphate in the cytosol. Phosphoglucomutase (EC 5.4.2.2, 5.4.2.5, 5.4.2.8), encoded by ERR2221264.contigs.RAST.CDS.4764.
- ATP + beta D-glucose -> ADP + beta-D-glucose 6-phosphate + H+ in the cytosol. ATPD-glucose 6-phosphotransferase (EC 2.7.1.1), encoded by (ERR2221264.contigs.RAST.CDS.3342 or ERR2221264.contigs.RAST.CDS.1221) or ERR2221264.contigs.RAST.CDS.1243.
- ATP + D-Tagatose 6-phosphate -> ADP + H+ + D-Tagatose 1,6-biphosphate in the cytosol. Phosphofructokinase (EC 2.7.1.11), encoded by ERR2221264.contigs.RAST.CDS.2691 or ERR2221264.contigs.RAST.CDS.1596.
- D-Glycerate 2-phosphate <-> 3-Phospho-D-glycerate in the cytosol. Phosphoglycerate Mutase (EC 5.4.2.1, 5.4.2.11, 5.4.2.12), encoded by ERR2221264.contigs.RAST.CDS.4457 or ERR2221264.contigs.RAST.CDS.2753.

Genes: ERR2221264.contigs.RAST.CDS.3395, ERR2221264.contigs.RAST.CDS.786, ERR2221264.contigs.RAST.CDS.4456, ERR2221264.contigs.RAST.CDS.2100, ERR2221264.contigs.RAST.CDS.5027, ERR2221264.contigs.RAST.CDS.3782, ERR2221264.contigs.RAST.CDS.2893, ERR2221264.contigs.RAST.CDS.2880, ERR2221264.contigs.RAST.CDS.1037, ERR2221264.contigs.RAST.CDS.1040, ERR2221264.contigs.RAST.CDS.5203, ERR2221264.contigs.RAST.CDS.3342, ERR2221264.contigs.RAST.CDS.1221, ERR2221264.contigs.RAST.CDS.1243, ERR2221264.contigs.RAST.CDS.2941, ERR2221264.contigs.RAST.CDS.4434, ERR2221264.contigs.RAST.CDS.2943, ERR2221264.contigs.RAST.CDS.4770, ERR2221264.contigs.RAST.CDS.1596, ERR2221264.contigs.RAST.CDS.2691, ERR2221264.contigs.RAST.CDS.765, ERR2221264.contigs.RAST.CDS.4457, ERR2221264.contigs.RAST.CDS.2753, ERR2221264.contigs.RAST.CDS.4764, ERR2221264.contigs.RAST.CDS.5024, ERR2221264.contigs.RAST.CDS.2376, ERR2221264.contigs.RAST.CDS.1693, ERR2221264.contigs.RAST.CDS.3790, ERR2221264.contigs.RAST.CDS.4073, ERR2221264.contigs.RAST.CDS.4074